Pyridoxal 5'-phosphate salvage in Aphis glycines

Class: Cofactor metabolism. Proteins placed by automatic annotation (unreviewed entries).

Sub-pathway: pyridoxal 5'-phosphate from pyridoxal
Step 1 of 1: pyridoxal kinase (EC 2.7.1.35). Genes: AGLY_011288 (A0A6G0TD08)
  pyridoxal + ATP = pyridoxal 5'-phosphate + ADP + H(+) [RHEA:10224]
  pyridoxine + ATP = pyridoxine 5'-phosphate + ADP + H(+) [RHEA:25108]
  pyridoxamine + ATP = pyridoxamine 5'-phosphate + ADP + H(+) [RHEA:25104]

Not placed at a step:
Other members. Genes: AGLY_016770 (A0A6G0SXC7), AGLY_013276 (A0A6G0T5U6)
